# Cytoskeleton organisation > endoplasmic reticulum-cytoskeleton-plasma membrane interface

Organism: Carpinus fangiana
Source: MapMan bin assignment (PLAZA 5.0)

Cytoskeleton organisation > endoplasmic reticulum-cytoskeleton-plasma membrane interface > contact site protein (VAP27) (5):
Cfa006503, Cfa011167, Cfa011184, Cfa015500, Cfa021154

Cytoskeleton organisation > endoplasmic reticulum-cytoskeleton-plasma membrane interface > actin-binding protein (NET3) (1):
Cfa006032

Identifier: 20.7
Parent bin: Cytoskeleton organisation
Child terms with annotated genes: Cytoskeleton organisation > endoplasmic reticulum-cytoskeleton-plasma membrane interface > contact site protein (VAP27) (5); Cytoskeleton organisation > endoplasmic reticulum-cytoskeleton-plasma membrane interface > actin-binding protein (NET3) (1)
